Cysteine Metabolism in Solirubrobacter soli DSM 22325
Subsystem of EMBL GEMs Solirubrobacter soli DSM 22325, a genome-scale metabolic model of Solirubrobacter soli DSM 22325. It holds 13 reactions and 24 genes.
The model file names no subsystems; reactions are grouped by the subsystem or pathway that their identifiers have in BiGG, VMH, KEGG or MetaCyc, so a group may be only a fragment of its pathway.

1. Alanyl aminopeptidase (cys-gly), EC 3.4.13.18
   Cys-Gly + H2O => L-Cysteine + Glycine  (cytosol)
   Genes: WP_028065911.1 or WP_053225906.1 or WP_053227161.1 or WP_084286214.1

2. Cysteine synthase  Thiosulfate, EC 2.5.1.47, 2.5.1.49, 4.2.99.8
   O-Acetyl-L-serine + Reduced thioredoxin + Thiosulfate <=> Acetate + L-Cysteine + H+ + Sulfite + Oxidized thioredoxin  (cytosol)
   Genes: WP_028067915.1

3. Cysteine Desulfhydrase, EC 4.4.1.8
   L-Cysteine + H2O => Hydrogen sulfide + Ammonium + Pyruvate  (cytosol)
   Genes: WP_028064206.1

4. Cysteine synthase, EC 2.5.1.65
   O-Acetyl-L-serine + Hydrogen sulfide => Acetate + L-Cysteine + H+  (cytosol)
   Genes: WP_028062183.1 or WP_028067915.1 or WP_053226889.1

5. Cysteine transaminase, EC 2.6.1.3
   2-Oxoglutarate + L-Cysteine <=> L-Glutamate + Mercaptopyruvate  (cytosol)
   Genes: WP_053226805.1

6. Cysteine synthase, EC 2.5.1.47, 2.5.1.65
   O-Acetyl-L-serine + Hydrogen sulfide => Acetate + L-Cysteine  (cytosol)
   Genes: WP_028067915.1

7. Sulfate adenyltransferase, EC 2.7.7.4
   ATP + GTP + H2O + Sulfate => Adenosine 5'-phosphosulfate + GDP + Phosphate + Diphosphate  (cytosol)
   Genes: WP_028061959.1 or (WP_028065878.1 and WP_028066189.1)

8. Adenylyl-sulfate kinase, EC 2.7.1.25
   Adenosine 5'-phosphosulfate + ATP => ADP + H+ + 3'-Phosphoadenylyl sulfate  (cytosol)
   Genes: WP_028067331.1 or WP_084285249.1 or (WP_028065878.1 and WP_028066189.1)

9. Phosphoadenylyl-sulfate reductase (thioredoxin), EC 1.8.4.8
   3'-Phosphoadenylyl sulfate + Reduced thioredoxin => 2 H+ + Adenosine 3',5'-bisphosphate + Sulfite + Oxidized thioredoxin  (cytosol)
   Genes: WP_028064376.1 or WP_053227185.1 or WP_084285094.1

10. 3',5'-bisphosphate nucleotidase, EC 3.1.3.7
   H2O + Adenosine 3',5'-bisphosphate => AMP + Phosphate  (cytosol)
   Genes: WP_037494326.1

11. Phosphoadenylyl-sulfate reductase (glutaredoxin), EC 1.8.4.8
   Glutaredoxin (reduced) + 3'-Phosphoadenylyl sulfate => Glutaredoxin (oxidized) + 2 H+ + Adenosine 3',5'-bisphosphate + Sulfite  (cytosol)
   Genes: WP_028065905.1 or WP_037497794.1

12. Serine O-acetyltransferase, EC 2.3.1.30
   Acetyl-CoA + L-Serine <=> O-Acetyl-L-serine + CoA  (cytosol)
   Genes: WP_028065556.1 or WP_037503079.1

13. O-acetyl-L-serine sulfhydrylase, EC 2.5.1.47
   O-Acetyl-L-serine + Thiosulfate => Acetate + S-Sulfo-L-cysteine  (cytosol)
   Genes: WP_028066335.1 or WP_028067915.1 or WP_084285195.1